# Vancomycin resistance - Rickettsia philipii
KEGG pathway rph01502
Organism: Rickettsia philipii (Prokaryotes > Bacteria > Alphaproteobacteria > Rickettsia)
Genes are placed on KEGG's reference pathway by orthology. The organism may not use every step.
Class: Human Diseases > Drug resistance: antimicrobial

[Genes]
- ddl (RSA_01850): D-alanine--D-alanine ligase [K01921; EC 6.3.2.4]
- alr (RSA_00695): alanine racemase [K01775; EC 5.1.1.1]
- RSA_05045: UDP-N-acetylmuramoylalanyl-D-glutamyl-2,6-diaminopimelate--D-alanyl-D-alanyl ligase [K01929; EC 6.3.2.10]
- mraY (RSA_05040): phospho-N-acetylmuramoyl-pentapeptide-transferase [K01000; EC 2.7.8.13]
- murG (RSA_03110): undecaprenyldiphospho-muramoylpentapeptide beta-N-acetylglucosaminyltransferase [K02563; EC 2.4.1.227]
